N(7)-methylguanine-tRNA biosynthesis in Streptomyces hoynatensis

Class: tRNA modification. Proteins placed by automatic annotation (unreviewed entries).

Member: tRNA (guanine(46)-N(7))-methyltransferase (EC 2.1.1.33). Genes: trmB (D7294_20790, A0A3A9YTP9)
  guanosine(46) in tRNA + S-adenosyl-L-methionine = N(7)-methylguanosine(46) in tRNA + S-adenosyl-L-homocysteine [RHEA:42708]
